# Chromatin organisation > nucleosome remodeling > ISWI chromatin remodeling complexes > ISWI-CDD complex > component DDR

Organism: Calamus simplicifolius
Source: MapMan bin assignment (PLAZA 5.0)

Genes assigned to this bin (7):
CALSI_Maker00004221 CALSI_Maker00004230 CALSI_Maker00011961 CALSI_Maker00026208 CALSI_Maker00038422 CALSI_Maker00038521 CALSI_Maker00047858

Identifier: 12.4.2.4.1
Parent bin: Chromatin organisation > nucleosome remodeling > ISWI chromatin remodeling complexes > ISWI-CDD complex
